L-methionine biosynthesis via de novo pathway in Saccharolobus solfataricus P2

Class: Amino-acid biosynthesis. Proteins placed by automatic annotation (unreviewed entries).

Sub-pathway: L-homoserine from L-aspartate
Step 1 of 3: aspartate kinase (EC 2.7.2.4). Genes: akH (SSO0876, Q97ZL7)
  L-aspartate + ATP = 4-phospho-L-aspartate + ADP [RHEA:23776]

Not placed at a step:
Other members. Genes: thrA/hom (SSO0657, Q7LXP8)
